Organism: Ostreococcus lucimarinus
Source: MapMan bin assignment (Mercator4 X4, Ensembl Plants 39)

Genes assigned to this bin (1):
- OSTLU_26214 (predicted protein)

MapMan bin: Vesicle trafficking > clathrin coated vesicle (CCV) machinery > AP-1 trans-Golgi network cargo adaptor complex > AP1S small sigma subunit
Identifier: 22.1.2.4
Parent bin: Vesicle trafficking > clathrin coated vesicle (CCV) machinery > AP-1 trans-Golgi network cargo adaptor complex
